# Nitrogen metabolism - Streptomyces pristinaespiralis
KEGG pathway spri00910
Organism: Streptomyces pristinaespiralis (Prokaryotes > Bacteria > Actinomycetota > Streptomyces)
Projected from a reference pathway through KEGG orthologs, so not all of it need apply to this organism.
Class: Metabolism > Energy metabolism

[Assimilatory nitrate reduction, nitrate => ammonia (module M00531, partly present)]
1) Nitrate <=> Nitrite. Nitrite + Acceptor + H2O <=> Nitrate + Reduced acceptor (R00798, EC 1.7.99.-). Catalysed by assimilatory nitrate reductase electron transfer subunit: SPRI_5023; assimilatory nitrate reductase catalytic subunit: SPRI_5034.
2) Nitrite => Ammonia. Ammonia + 3 NAD+ + 2 H2O <=> Nitrite + 3 NADH + 3 H+ (R00787, EC 1.7.1.15). Catalysed by nitrite reductase (NADH) large subunit: SPRI_5022; nitrite reductase (NADH) small subunit: SPRI_5021.

[Further reactions]
  Ammonia => L-Glutamine. ATP + L-Glutamate + Ammonia <=> ADP + Orthophosphate + L-Glutamine (R00253, EC 6.3.1.2). Catalysed by glutamine synthetase: SPRI_5270, SPRI_5291, SPRI_5302, SPRI_5942.
  L-Glutamate <=> Ammonia. L-Glutamate + NAD+ + H2O <=> 2-Oxoglutarate + Ammonia + NADH + H+ (R00243, EC 1.4.1.2). Catalysed by glutamate dehydrogenase: SPRI_4557.
  L-Glutamate <=> Ammonia. L-Glutamate + NADP+ + H2O <=> 2-Oxoglutarate + Ammonia + NADPH + H+ (R00248, EC 1.4.1.13, 1.4.1.4). Catalysed by glutamate dehydrogenase (NADP+): SPRI_1893; glutamate synthase (NADPH) large chain: SPRI_5483; glutamate synthase (NADPH) small chain: SPRI_5484, SPRI_5656.
  L-Glutamine => L-Glutamate. 2 L-Glutamate + NADP+ <=> L-Glutamine + 2-Oxoglutarate + NADPH + H+ (R00114, EC 1.4.1.13). Catalysed by glutamate synthase (NADPH) large chain: SPRI_5483; glutamate synthase (NADPH) small chain: SPRI_5484, SPRI_5656.
  CO2 => HCO3-. HCO3- + H+ <=> CO2 + H2O (R10092, EC 4.2.1.1). Catalysed by carbonic anhydrase: SPRI_0437, SPRI_1323, SPRI_3528, SPRI_5411.
  2-Nitropropane => Nitrite. Ethylnitronate + Oxygen + Reduced FMN <=> Acetaldehyde + Nitrite + FMN + H2O (R00025, EC 1.13.12.16). Catalysed by nitronate monooxygenase: SPRI_4969.

[Other genes on the map]
  SPRI_4583: MFS transporter [K02575]
